L-phenylalanine degradation in Jiangella aurantiaca

Class: Amino-acid degradation. Proteins placed by automatic annotation (unreviewed entries).

Other members. Genes: fahA (E1262_19775, A0A4V2YRQ3)
